Organism: Jeotgalibacillus malaysiensis, genome GCF_000818095.1 (Bacilli); 8 of 27 orthologous groups of one pathway present.

- GspE, Type II secretion system/type IV pilus assembly ATPase GspE/PulE/PilB (COG2804): JMA_RS10425 (WP_052268668.1, 356 aa), JMA_RS11475 (WP_173425113.1, 537 aa)
- GspF, Type II secretion system/type IV pilus membrane platform protein GspF/PulF/PilC (COG1459): JMA_RS10420 (WP_162182132.1, 346 aa), JMA_RS11465 (WP_039810134.1, 401 aa)
- GspL, Type II secretion system/type IV pilus alignment protein GspL/PulL/PilM (COG4972): JMA_RS11455 (WP_039810132.1, 331 aa)
- GspM, Type II secretion system/type IV pilus alignment protein GspM/PulM/PilN (COG3166): JMA_RS11450 (WP_039810131.1, 182 aa)
- GspO, Type II secretion system/type IV prepilin peptidase GspO/PulO/PilD (COG1989): JMA_RS11440 (WP_039810127.1, 251 aa), JMA_RS22450 (WP_052268938.1, 219 aa)
- GspO, Type II secretion system/type IV prepilin peptidase GspO/PulO/PilD (COG2165): JMA_RS17530 (WP_039812728.1, 155 aa), JMA_RS17535 (WP_039812731.1, 142 aa)
- PilF, Type IV pilus assembly pilotin PilF, contains TPR repeats (COG3063): JMA_RS09725 (WP_039809394.1, 417 aa)
- PilT, Type IV pilus retraction ATPase PilT/PilU (COG2805): JMA_RS11470 (WP_039810136.1, 348 aa)
Not found in this genome: EpsS (COG6003), FimT (COG4970), GspC (COG3031), GspD (COG1450), GspN (COG6001), GspS (COG6002), ComE (COG4796), PulJ (COG4795), PilO (COG3167), FimV (COG3170), PilA (COG4969), PilE (COG4968), PilJ (COG6004), PilV (COG4967), PilW (COG4966), PilX (COG4726), PilY1 (COG3419), PilX2 (COG6006), PilY2 (COG6005)

Pathway or system: Type II secretion/Type IV pili.
